Organism: Pan troglodytes

Receptors in cell-cell communication lists:
INSR: listed by ConnectomeDB2025; inferred from the human pair; PMID 7906861
TLR4: listed by ConnectomeDB2025; inferred from the human pair; PMID 22842477

Ligand: AHSG
Protein name: Alpha-2-HS-glycoprotein